# C5-Branched dibasic acid metabolism - Ostreococcus tauri
KEGG pathway ota00660
Organism: Ostreococcus tauri (Eukaryotes > Plants > Green algae > Mamiellophyceae)
Derived from the reference map by orthology, which does not show that the pathway is active here.
Class: Metabolism > Carbohydrate metabolism

[Reactions]
* D-erythro-3-Methylmalate <=> 2-Oxobutanoate. 2-Oxobutanoate + CO2 + NADH + H+ <=> D-erythro-3-Methylmalate + NAD+ (R00994, EC 1.1.1.85). Catalysed by 3-isopropylmalate dehydrogenase: OT_ostta14g02970.
* Pyruvate => (S)-2-Acetolactate. (S)-2-Acetolactate + CO2 <=> 2 Pyruvate (R00226, EC 2.2.1.6). Catalysed by acetolactate synthase I/II/III large subunit: OT_ostta14g00820, OT_ostta16g02080; acetolactate synthase I/III small subunit: OT_ostta11g00540.
